Organism: Brassica napus
Source: MapMan bin assignment (PLAZA 5.0)

Genes assigned to this bin (1):
- C06p21300

MapMan bin: Enzyme classification > EC_1 oxidoreductases > EC_1.11 oxidoreductase acting on peroxide as acceptor
Identifier: 50.1.11
Parent bin: Enzyme classification > EC_1 oxidoreductases
